One subsystem of EMBL GEMs Cryobacterium roopkundense RuG17, a genome-scale metabolic model of Cryobacterium roopkundense RuG17: 3 reactions and 1 gene.
The model file names no subsystems; reactions are grouped by the subsystem or pathway that their identifiers have in BiGG, VMH, KEGG or MetaCyc, so a group may be only a fragment of its pathway.

1. FmnRD dependent monooxygenase  methanesulfonate
   Methanesulfonate + O2 + Flavin mononucleotide reduced → Formaldehyde + FMN + H+ + H2O + Sulfite  (cytosol)
   Genes: WP_084141147.1

2. FMN dependent monooxygenase  hexanesulfonate
   O2 + Flavin mononucleotide reduced + Hexanesulfonate → FMN + H+ + H2O + Sulfite + Hexanal  (cytosol)
   Genes: WP_084141147.1

3. FMN dependent monooxygenase  taurine
   O2 + Taurine + Flavin mononucleotide reduced → FMN + H+ + H2O + Sulfite + Aminoacetaldehyde  (cytosol)
   Genes: WP_084141147.1

Subsystem: Phosphate and sulfur